Pathway: Nicotinate and nicotinamide metabolism - Thermodesulfovibrio obliviosus
KEGG pathway tob00760
Organism: Thermodesulfovibrio obliviosus (Prokaryotes > Bacteria > Nitrospirota > Thermodesulfovibrio)
Derived from the reference map by orthology, which does not show that the pathway is active here.
Only part of this genome's gene assignments is listed here.
Class: Metabolism > Metabolism of cofactors and vitamins

NAD biosynthesis, aspartate => quinolinate => NAD (module M00115, partly present)
Step 1: L-Aspartate => Iminoaspartate. L-Aspartate + Oxygen <=> Iminoaspartate + Hydrogen peroxide (R00481, EC 1.4.3.16). Catalysed by L-aspartate oxidase: nadB (V4D31_07180).
Step 2: Iminoaspartate => Quinolinate. Quinolinate + 2 H2O + Orthophosphate <=> Iminoaspartate + Glycerone phosphate (R04292, EC 2.5.1.72). Catalysed by quinolinate synthase: nadA (V4D31_02820).
Step 3: Quinolinate => Nicotinate D-ribonucleotide. Nicotinate D-ribonucleotide + Diphosphate + CO2 <=> Quinolinate + 5-Phospho-alpha-D-ribose 1-diphosphate (R03348, EC 2.4.2.19). Catalysed by nicotinate-nucleotide pyrophosphorylase (carboxylating): nadC (V4D31_03550).
Step 4: Nicotinate D-ribonucleotide <=> Deamino-NAD+. ATP + Nicotinate D-ribonucleotide <=> Diphosphate + Deamino-NAD+ (R03005, EC 2.7.7.18). Catalysed by nicotinate-nucleotide adenylyltransferase: nadD (V4D31_04280).
Step 5: Deamino-NAD+ => NAD+. Reaction R00189 or R00257.

Further reactions
- Nicotinate D-ribonucleotide => Nicotinate D-ribonucleoside. Nicotinate D-ribonucleotide + H2O <=> Nicotinate D-ribonucleoside + Orthophosphate (R03346, EC 3.1.3.5). Catalysed by 5'/3'-nucleotidase: surE (V4D31_01550).
- Deamino-NAD+ => Nicotinate D-ribonucleotide. Deamino-NAD+ + H2O <=> AMP + Nicotinate D-ribonucleotide (R03004, EC 3.6.1.9). Catalysed by nucleoside triphosphate diphosphatase: mazG (V4D31_01775).
- NAD+ => Nicotinamide D-ribonucleotide. NAD+ + H2O <=> AMP + Nicotinamide D-ribonucleotide (R00103, EC 3.6.1.9). Catalysed by nucleoside triphosphate diphosphatase: mazG.
- Nicotinamide D-ribonucleotide <=> NAD+. ATP + Nicotinamide D-ribonucleotide <=> Diphosphate + NAD+ (R00137, EC 2.7.7.18). Catalysed by nicotinate-nucleotide adenylyltransferase: nadD.
- Nicotinamide D-ribonucleotide => Nicotinamide-beta-riboside. Nicotinamide D-ribonucleotide + H2O <=> Nicotinamide-beta-riboside + Orthophosphate (R02323, EC 3.1.3.5). Catalysed by 5'/3'-nucleotidase: surE.
